Hypericibacter-adhaerens (paromita98/RECONSTRUCTION-OF-GENOME-SCALE-METABOLIC-MODEL): putrescine degradation IV
Organism: Hypericibacter adhaerens
4 reactions and 26 genes.

- 2 H+ + NADH + beta-Alanine ⇌ H2O + NAD + 3-Aminopropanal in the cytosol. 3-aminopropanal:NAD+ oxidoreductase (EC 1.2.1.5), encoded by NZ_CP042582_1_1089426_1090826 or NZ_CP042582_1_1453657_1452206 or NZ_CP042582_1_1991479_1992948 or NZ_CP042582_1_2425901_2427379 or NZ_CP042582_1_2951513_2950020 or NZ_CP042582_1_2965602_2967047 or NZ_CP042582_1_3060313_3058838 or NZ_CP042582_1_3361473_3360076 or NZ_CP042582_1_4032050_4030602 or NZ_CP042582_1_4076537_4075089 or NZ_CP042582_1_5062101_5063570 or NZ_CP042582_1_5118402_5119871 or NZ_CP042582_1_5355824_5357293 or NZ_CP042582_1_714560_713142 or NZ_CP042582_1_716219_714801 or NZ_CP042582_1_722167_720719 or NZ_CP042582_1_957101_958552.
- H2O + O2 + Putrescine → H2O2 + NH3 + 4-Aminobutanal in the cytosol. Putrescine:oxygen oxidoreductase (deaminating) (EC 1.4.3.22), no gene assigned.
- H2O + NAD + 4-Aminobutanal → 2 H+ + NADH + GABA in the cytosol. 4-aminobutanal:NAD+ 1-oxidoreductase (EC 1.2.1.3, 1.1.1.70), encoded by NZ_CP042582_1_1089426_1090826 or NZ_CP042582_1_1453657_1452206 or NZ_CP042582_1_1991488_1992942 or NZ_CP042582_1_2425901_2427379 or NZ_CP042582_1_2951513_2950020 or NZ_CP042582_1_2965602_2967047 or NZ_CP042582_1_3060313_3058838 or NZ_CP042582_1_3361467_3360052 or NZ_CP042582_1_4032050_4030602 or NZ_CP042582_1_4076537_4075089 or NZ_CP042582_1_5062143_5063585 or NZ_CP042582_1_5118402_5119871 or NZ_CP042582_1_5355824_5357293 or NZ_CP042582_1_714560_713142 or NZ_CP042582_1_716219_714801 or NZ_CP042582_1_722173_720722 or NZ_CP042582_1_957143_958567.
- 2 H2O + NAD + 1-Pyrroline → 2 H+ + NADH + GABA in the cytosol. 1-pyrroline dehydrogenase (EC 1.2.1.19, 1.5.1.35), encoded by NZ_CP042582_1_1089414_1090823 or NZ_CP042582_1_1991488_1992942 or NZ_CP042582_1_2425901_2427379 or NZ_CP042582_1_2951513_2950020 or NZ_CP042582_1_2965782_2967065 or NZ_CP042582_1_3361461_3360064 or NZ_CP042582_1_4076537_4075089 or NZ_CP042582_1_5062143_5063585 or NZ_CP042582_1_5118414_5119880 or NZ_CP042582_1_5355824_5357293 or NZ_CP042582_1_722173_720722 or NZ_CP042582_1_957143_958567.